# Burkholderia glumae BGR15S

Carbohydrate-active enzymes of this genome, by CAZy family (locus or protein name [GenBank protein]).
Taxonomy ID: 337
Lineage: cellular organisms; Bacteria; Pseudomonadati; Pseudomonadota; Betaproteobacteria; Burkholderiales; Burkholderiaceae; Burkholderia
Glycoside Hydrolases (GH) in 57 proteins; GlycosylTransferases (GT) in 71 proteins; Carbohydrate Esterases (CE) in 7 proteins; Carbohydrate-Binding Modules (CBM) in 15 proteins

GH3
  EFP17_30290 [UVS93837.1]
  EFP17_07605 [UVS89672.1]
GH8
  EFP17_31315 [UVS94010.1]
GH12
  EFP17_26110 [UVS93127.1]
GH13
  EFP17_27985 (TreS) [UVS93434.1]
  EFP17_28010 (TreY) [UVS93439.1]
GH15
  EFP17_16215 [UVS91184.1]
GH18
  EFP17_22940 [UVS92583.1]
GH23
  EFP17_19450 [UVS92057.1]
  EFP17_31550 [UVS94052.1]
  EFP17_23205 [UVS92625.1]
  EFP17_01580 [UVS88675.1]
  EFP17_00820 [UVS88478.1]
  EFP17_06670 [UVS89506.1]
GH23+CBM50+CBM50
  EFP17_08530 [UVS89835.1]
GH24
  EFP17_28140 [UVS93456.1]
  EFP17_08905 [UVS89899.1]
GH27+CBM35+CBM35
  EFP17_31125 [UVS93977.1]
GH28
  EFP17_12415 [UVS90501.1]
  EFP17_23640 [UVS92696.1]
  EFP17_30160 [UVS93813.1]
  EFP17_23720 [UVS94181.1]
GH31
  EFP17_22210 [UVS92452.1]
GH33
  EFP17_27795 [UVS93401.1]
GH37
  EFP17_29655 (TreA) [UVS93724.1]
GH42
  EFP17_22115 [UVS94161.1]
  EFP17_11730 [UVS90378.1]
GH53
  EFP17_22125 [UVS92435.1]
GH54+CBM42
  EFP17_25025 [UVS92936.1]
GH55
  EFP17_12585 [UVS90534.1]
GH64
  EFP17_19100 [UVS91675.1]
GH73
  EFP17_10455 [UVS90163.1]
  EFP17_19375 (FlgJ) [UVS91724.1]
GH77
  EFP17_28005 (MalQ) [UVS93438.1]
GH102
  EFP17_04920 [UVS89190.1]
GH103
  EFP17_07195 (MltB) [UVS89599.1]
GH108
  EFP17_08205 [UVS89777.1]
  EFP17_01850 [UVS88656.1]
GH127
  EFP17_22770 [UVS92551.1]
GH135
  EFP17_21835 [UVS92388.1]
GH166+CE21
  EFP17_26045 [UVS94211.1]
  EFP17_17785 [UVS91447.1]
GH176
  EFP17_29710 [UVS93733.1]
GHnc
  EFP17_28265 [UVS93476.1]
  EFP17_23645 [UVS94177.1]
  EFP17_23080 [UVS92606.1]
  EFP17_02930 [UVS88832.1]
  EFP17_03575 [UVS88946.1]
  EFP17_13110 (MltG) [UVS90631.1]
GHnc+GH13
  EFP17_27980 [UVS93433.1]
GT1
  EFP17_22915 [UVS92579.1]
  EFP17_23470 [UVS92666.1]
GT2
  EFP17_31990 [UVS94125.1]
  EFP17_12445 [UVS90507.1]
  EFP17_22925 [UVS92580.1]
  EFP17_12945 [UVS90602.1]
  EFP17_16145 [UVS91171.1]
  EFP17_31780 [UVS94089.1]
  EFP17_31995 [UVS94126.1]
  EFP17_31305 [UVS94009.1]
  EFP17_12475 [UVS90513.1]
  EFP17_28830 [UVS93575.1]
  EFP17_08275 [UVS89790.1]
  EFP17_06415 [UVS89466.1]
  EFP17_00520 [UVS88415.1]
  EFP17_06455 [UVS89474.1]
  EFP17_06375 [UVS89459.1]
  EFP17_06420 [UVS89467.1]
GT2+GT2
  EFP17_06380 [UVS91873.1]
GT4
  EFP17_17810 [UVS91451.1]
  EFP17_15965 [UVS91137.1]
  EFP17_07715 [UVS89688.1]
  EFP17_13070 [UVS90624.1]
  EFP17_26020 [UVS94209.1]
  EFP17_12485 [UVS90515.1]
  EFP17_12455 [UVS90509.1]
  EFP17_28815 [UVS93572.1]
  EFP17_28810 [UVS93571.1]
  EFP17_06010 [UVS89390.1]
  EFP17_05980 [UVS89384.1]
  EFP17_06405 [UVS89464.1]
  EFP17_06450 [UVS89473.1]
  EFP17_03400 [UVS88914.1]
  EFP17_06015 [UVS89391.1]
GT4+GT2+GT4
  EFP17_05995 [UVS89387.1]
GT4+GT4
  EFP17_24430 [UVS94190.1]
GT5
  EFP17_12060 (GlgA) [UVS90440.1]
GT9
  EFP17_09290 [UVS89961.1]
  EFP17_12480 [UVS90514.1]
  EFP17_12465 [UVS90511.1]
  EFP17_17665 (WaaF) [UVS91431.1]
  EFP17_16160 [UVS91174.1]
  EFP17_06470 (WaaC) [UVS89477.1]
GT19
  EFP17_13600 [UVS90717.1]
GT20
  EFP17_29325 (OtsA) [UVS93665.1]
  EFP17_16485 (OtsA) [UVS91226.1]
  EFP17_29885 (OtsA) [UVS93762.1]
  EFP17_07705 (OtsA) [UVS89686.1]
GT21
  EFP17_07760 [UVS89697.1]
  EFP17_21885 [UVS92397.1]
GT28
  EFP17_05035 (MurG) [UVS89208.1]
GT30
  EFP17_06480 [UVS89479.1]
GT41
  EFP17_03355 [UVS88905.1]
GT51
  EFP17_31875 [UVS94314.1]
  EFP17_13395 [UVS90680.1]
  EFP17_26410 (PbpC) [UVS94222.1]
  EFP17_04070 [UVS89033.1]
  EFP17_05310 (MtgA) [UVS89259.1]
GT60
  EFP17_20815 [UVS92217.1]
GT83
  EFP17_12930 [UVS90599.1]
GT104
  EFP17_07620 (EarP) [UVS89674.1]
GT107+GT107
  EFP17_05975 [UVS89383.1]
GT119
  EFP17_19835 (RodA) [UVS91804.1]
  EFP17_05030 (FtsW) [UVS89207.1]
GT121
  EFP17_16155 [UVS91173.1]
GT140
  EFP17_16410 [UVS91214.1]
GTnc
  EFP17_16150 [UVS91172.1]
  EFP17_28825 [UVS93574.1]
  EFP17_12520 [UVS90522.1]
  EFP17_06400 [UVS89463.1]
CE4
  EFP17_13465 (PuuE) [UVS90693.1]
CE8
  EFP17_30150 [UVS93811.1]
CE9
  EFP17_18565 (NagA) [UVS92043.1]
CE11
  EFP17_06055 [UVS89399.1]
  EFP17_05070 [UVS89215.1]
CBM32+GH29+CBM13
  EFP17_22810 [UVS92559.1]
CBM48+GH13
  EFP17_28000 (TreZ) [UVS93437.1]
  EFP17_27995 (GlgX) [UVS93436.1]
  EFP17_27990 (GlgB) [UVS93435.1]
  EFP17_23715 (GlgX) [UVS94180.1]
CBM50
  EFP17_25640 [UVS93044.1]
  EFP17_08840 [UVS89891.1]
  EFP17_09750 [UVS91920.1]
  EFP17_12780 [UVS90572.1]
  EFP17_24015 [UVS92762.1]
CBM50+GH24
  EFP17_12190 [UVS90463.1]